Acetyl-CoA biosynthesis in Streptomyces calidiresistens

Class: Metabolic intermediate biosynthesis. Proteins placed by automatic annotation (unreviewed entries).

Sub-pathway: acetyl-CoA from acetate
Step 1 of 2: acetate kinase (EC 2.7.2.1). Genes: ackA (FOE67_15345, A0A7W3T4M8)
  acetate + ATP = acetyl phosphate + ADP [RHEA:11352]
Step 2 of 2: phosphate acetyltransferase (EC 2.3.1.8). Genes: FOE67_08955 (A0A7W3T2D9)
  acetyl-CoA + phosphate = acetyl phosphate + CoA [RHEA:19521]
